GMP biosynthesis via salvage pathway in Phaeobacter gallaeciensis

Class: Purine metabolism. Proteins placed by automatic annotation (unreviewed entries).

Sub-pathway: GMP from guanine
Step 1 of 1: hypoxanthine phosphoribosyltransferase (EC 2.4.2.8); xanthine phosphoribosyltransferase (EC 2.4.2.22). Genes: gpt (JL2886_00034, A0A1B0ZLD7)
  IMP + diphosphate = hypoxanthine + 5-phospho-alpha-D-ribose 1-diphosphate [RHEA:17973]
  GMP + diphosphate = guanine + 5-phospho-alpha-D-ribose 1-diphosphate [RHEA:25424]
  XMP + diphosphate = xanthine + 5-phospho-alpha-D-ribose 1-diphosphate [RHEA:10800]
